Clusters of the STRING functional association network
Organism: Giardia lamblia ATCC 50803

Mixed, incl. Small-subunit processome, and Ribosomal protein S8e: GL50803_5845, GL50803_14620, GL50803_103285, GL50803_5359, GL50803_13616, GL50803_16652, GL50803_15026, GL50803_8361, GL50803_14329
90S preribosome, and Maturation of SSU-rRNA from tricistronic rRNA transcript (SSU-rRNA, 5.8S rRNA, LSU-rRNA): GL50803_15513, GL50803_11319, GL50803_4257, GL50803_8892, GL50803_16265
Pwp2p-containing subcomplex of 90S preribosome, and rRNA-processing protein Fcf1/Utp23: GL50803_10459, GL50803_9611, GL50803_12598, GL50803_14641, GL50803_16264
Small-subunit processome, and GNAT domain: GL50803_5786, GL50803_91324, GL50803_16173, GL50803_1894, GL50803_14702, GL50803_14277
Small-subunit processome, and Helicase-associated domain: GL50803_6590, GL50803_10297, GL50803_8243, GL50803_9274, GL50803_16882, GL50803_17387
Box H/ACA RNP complex, and Box C/D RNP complex: GL50803_97219, GL50803_13926, GL50803_8794, GL50803_10577, GL50803_16311
Mixed, incl. Helicase-associated domain, and ATP-dependent RNA helicase DEAD-box, conserved site: GL50803_17539, GL50803_6211, GL50803_95898, GL50803_3294, GL50803_14451
Mixed, incl. Ribosomal large subunit biogenesis, and RNA helicase activity: GL50803_6054, GL50803_24860, GL50803_113971, GL50803_89887, GL50803_16948, GL50803_8782, GL50803_14869, GL50803_9119, GL50803_11755, EIF6, GL50803_16602, GL50803_15581, GL50803_16498, GL50803_2750, GL50803_10810, GL50803_16877, GL50803_16993, GL50803_6835, GL50803_16042, GL50803_14098, GL50803_13220, GL50803_15566, GL50803_16887, GL50803_101594, GL50803_137690, GL50803_17112, GL50803_3589, GL50803_10569, GL50803_10193, GL50803_3993, GL50803_14174, GL50803_16371, GL50803_96537, GL50803_13412, GL50803_16299, GL50803_16658, GL50803_90950, GL50803_13007, GL50803_6177, GL50803_15867, GL50803_17149, GL50803_113655, GL50803_92031, GL50803_15555, GL50803_5661, GL50803_14842, GL50803_11984, GL50803_16313
Mixed, incl. Ribosomal large subunit biogenesis, and RNA helicase activity: GL50803_6054, GL50803_24860, GL50803_113971, GL50803_89887, GL50803_16948, GL50803_8782, GL50803_14869, GL50803_9119, GL50803_11755, EIF6, GL50803_16602, GL50803_16498, GL50803_10810, GL50803_16877, GL50803_16993, GL50803_6835, GL50803_16042, GL50803_14098, GL50803_13220, GL50803_15566, GL50803_16887, GL50803_101594, GL50803_17112, GL50803_3589, GL50803_10569, GL50803_10193, GL50803_3993, GL50803_14174, GL50803_16371, GL50803_96537, GL50803_13412, GL50803_16299, GL50803_16658, GL50803_90950, GL50803_13007, GL50803_6177, GL50803_15867, GL50803_92031, GL50803_15555, GL50803_5661, GL50803_14842, GL50803_11984, GL50803_16313
Preribosome, large subunit precursor, and RNA-binding: GL50803_6054, GL50803_113971, GL50803_16948, GL50803_11755, GL50803_16602, GL50803_16498, GL50803_10810, GL50803_16993, GL50803_6835, GL50803_16042, GL50803_14098, GL50803_13220, GL50803_16887, GL50803_101594, GL50803_17112, GL50803_3589, GL50803_10193, GL50803_3993, GL50803_14174, GL50803_16371, GL50803_96537, GL50803_13412, GL50803_16299, GL50803_16658, GL50803_90950, GL50803_6177, GL50803_92031, GL50803_15555, GL50803_5661, GL50803_14842, GL50803_11984, GL50803_16313
Preribosome, large subunit precursor, and Ribosomal large subunit biogenesis: GL50803_6054, GL50803_113971, GL50803_16948, GL50803_11755, GL50803_16602, GL50803_16498, GL50803_10810, GL50803_6835, GL50803_16887, GL50803_101594, GL50803_17112, GL50803_3589, GL50803_10193, GL50803_14174, GL50803_16371, GL50803_13412, GL50803_16299, GL50803_16658, GL50803_6177, GL50803_92031, GL50803_5661, GL50803_16313
Preribosome, large subunit precursor, and GTP binding domain: GL50803_6054, GL50803_113971, GL50803_16948, GL50803_11755, GL50803_16498, GL50803_10810, GL50803_17112, GL50803_16371, GL50803_13412, GL50803_16658, GL50803_6177, GL50803_5661, GL50803_16313
Preribosome, large subunit precursor, and Circularly permuted (CP)-type guanine nucleotide-binding (G) domain: GL50803_6054, GL50803_113971, GL50803_16948, GL50803_11755, GL50803_16498, GL50803_10810, GL50803_13412, GL50803_6177
Preribosome, large subunit precursor: GL50803_17112, GL50803_16371, GL50803_16658, GL50803_5661, GL50803_16313
Mixed, incl. CBF/Mak21 family, and Ribosomal large subunit export from nucleus: GL50803_16602, GL50803_6835, GL50803_101594, GL50803_10193, GL50803_16299, GL50803_92031
Mixed, incl. Domain of unknown function DUF4217, and rRNA (guanine) methyltransferase activity: GL50803_16993, GL50803_16042, GL50803_14098, GL50803_13220, GL50803_3993, GL50803_96537, GL50803_90950
Ribosomal large subunit binding, and Ribosomal protein L24e-related: GL50803_24860, GL50803_89887, GL50803_14869, EIF6, GL50803_16877
tRNA methyltransferase activity, and tRNA methyltransferase complex: GL50803_10335, GL50803_6055, GL50803_28831, GL50803_93103, GL50803_2323, GL50803_3985, GL50803_17199, GL50803_15280, GL50803_12235, GL50803_3565, GL50803_8691, GL50803_8035
tRNA methyltransferase complex, and tRNA methyltransferase activity: GL50803_10335, GL50803_6055, GL50803_2323, GL50803_17199, GL50803_8691
Ribosome: GL50803_8462, GL50803_15520, GL50803_15089, GL50803_7982, GL50803_14091, GL50803_11950, GL50803_14321, GL50803_14622, GL50803_17547, GL50803_14938, GL50803_8001, GL50803_8708, GL50803_6242, GL50803_8896, GL50803_16588, GL50803_98056, GL50803_7766, GL50803_11359, GL50803_12055, GL50803_16431, GL50803_5593, GL50803_17337, GL50803_5947, GL50803_4547, GL50803_17244, GL50803_14171, GL50803_14049, GL50803_36069, GL50803_16368, GL50803_7870, GL50803_8118, GL50803_5517, GL50803_17054, GL50803_17056, GL50803_9810, GL50803_17364, GL50803_5744, GL50803_6135, GL50803_19003, GL50803_10919, GL50803_19436, GL50803_10091, GL50803_16387, GL50803_17570, GL50803_115239, GL50803_5604, GL50803_16044, GL50803_16114, GL50803_14457, GL50803_15551, GL50803_16310, GL50803_17245, GL50803_16086, GL50803_1345, GL50803_17395, GL50803_15228, GL50803_7878
Ribosome: GL50803_8462, GL50803_15520, GL50803_7982, GL50803_14091, GL50803_11950, GL50803_14321, GL50803_14622, GL50803_17547, GL50803_14938, GL50803_8001, GL50803_6242, GL50803_8896, GL50803_16588, GL50803_98056, GL50803_7766, GL50803_11359, GL50803_16431, GL50803_5593, GL50803_17337, GL50803_5947, GL50803_4547, GL50803_17244, GL50803_14171, GL50803_14049, GL50803_36069, GL50803_16368, GL50803_7870, GL50803_5517, GL50803_17054, GL50803_17056, GL50803_9810, GL50803_17364, GL50803_6135, GL50803_19003, GL50803_10919, GL50803_19436, GL50803_16387, GL50803_17570, GL50803_5604, GL50803_16044, GL50803_16114, GL50803_14457, GL50803_16310, GL50803_17245, GL50803_16086, GL50803_1345, GL50803_17395, GL50803_7878
Large ribosomal subunit, and Ribosome: GL50803_8462, GL50803_15520, GL50803_7982, GL50803_14091, GL50803_11950, GL50803_14321, GL50803_14622, GL50803_17547, GL50803_14938, GL50803_8001, GL50803_8896, GL50803_98056, GL50803_7766, GL50803_16431, GL50803_5593, GL50803_5947, GL50803_17244, GL50803_14171, GL50803_14049, GL50803_36069, GL50803_16368, GL50803_7870, GL50803_5517, GL50803_17054, GL50803_17056, GL50803_9810, GL50803_17364, GL50803_6135, GL50803_19003, GL50803_10919, GL50803_19436, GL50803_16387, GL50803_17570, GL50803_5604, GL50803_16044, GL50803_16114, GL50803_14457, GL50803_16310, GL50803_17245, GL50803_16086, GL50803_1345, GL50803_17395, GL50803_7878
Cytosolic large ribosomal subunit, and Ribosome: GL50803_8462, GL50803_15520, GL50803_14091, GL50803_14321, GL50803_17547, GL50803_14938, GL50803_8001, GL50803_8896, GL50803_7766, GL50803_16431, GL50803_5593, GL50803_5947, GL50803_17244, GL50803_14171, GL50803_36069, GL50803_16368, GL50803_7870, GL50803_5517, GL50803_17056, GL50803_9810, GL50803_6135, GL50803_19003, GL50803_10919, GL50803_19436, GL50803_16387, GL50803_17570, GL50803_16044, GL50803_16114, GL50803_14457, GL50803_16310, GL50803_16086, GL50803_1345, GL50803_17395, GL50803_7878
Cytosolic large ribosomal subunit, and Ribosome: GL50803_8462, GL50803_15520, GL50803_14091, GL50803_14321, GL50803_17547, GL50803_14938, GL50803_7766, GL50803_5593, GL50803_5947, GL50803_14171, GL50803_16368, GL50803_7870, GL50803_17056, GL50803_9810, GL50803_6135, GL50803_19003, GL50803_10919, GL50803_19436, GL50803_17570, GL50803_16044, GL50803_16114, GL50803_16310, GL50803_16086, GL50803_1345, GL50803_17395, GL50803_7878
Cytosolic large ribosomal subunit, and Ribosomal protein L37ae/L37e: GL50803_8001, GL50803_8896, GL50803_16431, GL50803_36069, GL50803_5517, GL50803_16387, GL50803_14457
Mixed, incl. Ribosomal protein L10, and Ribosomal protein L18e/L15P: GL50803_11950, GL50803_98056, GL50803_17054, GL50803_5604, GL50803_17245
RNA-binding S4 domain superfamily, and Ribosomal protein L12/P1/P2 family: GL50803_6242, GL50803_16588, GL50803_11359, GL50803_17337, GL50803_4547
Mixed, incl. Rough endoplasmic reticulum, and Ribosomal protein S13-like, H2TH: GL50803_8708, GL50803_8118, GL50803_5744, GL50803_10091, GL50803_15551, GL50803_15228
Mixed, incl. Protein of unknown function (DUF663), and Small ribosomal subunit: GL50803_102722, GL50803_3570, GL50803_10367, GL50803_10780, GL50803_4652, GL50803_16525, GL50803_12981
Preribosome, small subunit precursor, and Small ribosomal subunit: GL50803_8454, GL50803_6022, GL50803_7999, GL50803_17449, GL50803_34141, GL50803_15260, GL50803_16587, GL50803_16718, GL50803_5811, GL50803_5294, GL50803_33862
Small ribosomal subunit: GL50803_8454, GL50803_6022, GL50803_7999, GL50803_15260, GL50803_5811, GL50803_33862
Formation of cytoplasmic translation initiation complex, and Translational termination: GL50803_17190, GL50803_15538, GL50803_10255, GL50803_15495, GL50803_13156, GL50803_17460, GL50803_13661, GL50803_14699, GL50803_137724, GL50803_9899, GL50803_7662
Formation of cytoplasmic translation initiation complex, and Possible Fer4-like domain in RNase L inhibitor, RLI: GL50803_15538, GL50803_13661, GL50803_14699, GL50803_137724, GL50803_7662
Recycling of eIF2:GDP, and SUI1 domain: GL50803_4838, GL50803_16129, GL50803_2970, GL50803_13897, GL50803_12089, GL50803_93275, GL50803_39587, GL50803_13943, GL50803_1657, GL50803_91911, GL50803_7652, GL50803_91398
Recycling of eIF2:GDP: GL50803_4838, GL50803_2970, GL50803_13943, GL50803_91911, GL50803_7652, GL50803_91398
mRNA decay by 3 to 5 exoribonuclease, and PNPase/RNase PH domain superfamily: GL50803_17146, GL50803_5632, GL50803_112718, GL50803_33022, GL50803_5892, GL50803_40007, GL50803_1890, GL50803_17091, GL50803_9912, GL50803_9847, GL50803_16111
Exosome (RNase complex): GL50803_17146, GL50803_5632, GL50803_112718, GL50803_33022, GL50803_9912
Mixed, incl. tRNA aminoacylation, and Endonuclease activity, active with either ribo- or deoxyribonucleic acids and producing 5-phosphomonoesters: GL50803_16934, GL50803_101501, GL50803_16475, GL50803_4507, GL50803_15535, GL50803_15190, GL50803_6483, GL50803_22808, GL50803_3032, GL50803_34134, GL50803_10521, GL50803_4606, GL50803_14763, GL50803_114246, GL50803_16483, GL50803_16766, GL50803_94582, GL50803_12102, GL50803_11384, GL50803_9011, GL50803_17393, GL50803_16612, GL50803_10870, GL50803_15983, GL50803_9348, GL50803_16064, GL50803_14375, GL50803_16246, GL50803_5659, GL50803_8621, GL50803_22204, GL50803_3372, GL50803_16760, GL50803_14614, GL50803_12162, GL50803_5435, GL50803_5867, GL50803_35428, GL50803_104173, GL50803_16975
tRNA aminoacylation, and Hypusine synthesis from eIF5A-lysine: GL50803_16934, GL50803_101501, GL50803_4507, GL50803_15535, GL50803_15190, GL50803_22808, GL50803_3032, GL50803_10521, GL50803_4606, GL50803_114246, GL50803_16766, GL50803_94582, GL50803_12102, GL50803_9011, GL50803_17393, GL50803_16612, GL50803_10870, GL50803_15983, GL50803_9348, GL50803_5659, GL50803_8621, GL50803_22204, GL50803_3372, GL50803_16760, GL50803_14614, GL50803_12162, GL50803_5867, GL50803_35428, GL50803_104173, GL50803_16975
tRNA aminoacylation, and Topoisomerase: GL50803_16934, GL50803_101501, GL50803_15190, GL50803_22808, GL50803_3032, GL50803_10521, GL50803_4606, GL50803_114246, GL50803_16766, GL50803_12102, GL50803_9011, GL50803_17393, GL50803_16612, GL50803_10870, GL50803_15983, GL50803_9348, GL50803_8621, GL50803_22204, GL50803_16760, GL50803_12162, GL50803_5867, GL50803_35428, GL50803_104173, GL50803_16975
